EMBL GEMs Asaia bogorensis NBRC 16594: Alanine and Aspartate Metabolism
Organism: Asaia bogorensis NBRC 16594
7 reactions and 9 genes.
The model file names no subsystems; reactions are grouped by the subsystem or pathway that their identifiers have in BiGG, VMH, KEGG or MetaCyc, so a group may be only a fragment of its pathway.

1. Alanine racemase, EC 5.1.1.1
   L-Alanine <=> D-Alanine  (cytosol)
   Genes: alr

2. D-Amino acid dehydrogenase, EC 1.4.99.1
   D-Alanine + FAD + H2O => FADH2 + Ammonium + Pyruvate  (cytosol)
   Genes: Asbog_RS00970

3. L-alanine transaminase, EC 2.6.1.2
   2-Oxoglutarate + L-Alanine <=> L-Glutamate + Pyruvate  (cytosol)
   Genes: Asbog_RS00620

4. Aspartate transaminase, EC 2.6.1.1
   2-Oxoglutarate + L-Aspartate <=> L-Glutamate + Oxaloacetate  (cytosol)
   Genes: Asbog_RS04825 or Asbog_RS00160 or pdxR

5. Asparagine synthase (glutamine-hydrolysing), EC 6.3.5.4
   L-Aspartate + ATP + L-Glutamine + H2O => AMP + L-Asparagine + L-Glutamate + H+ + Diphosphate  (cytosol)
   Genes: asnB

6. L-aspartate oxidase, EC 1.4.3.2
   L-Aspartate + H2O + O2 => Hydrogen peroxide + Ammonium + Oxaloacetate  (cytosol)
   Genes: WP_083510937.1

7. L-aspartase, EC 4.3.1.1
   L-Aspartate => Fumarate + Ammonium  (cytosol)
   Genes: Asbog_RS13295